L-threonine biosynthesis in Pelistega ratti

Class: Amino-acid biosynthesis. Proteins placed by automatic annotation (unreviewed entries).

Sub-pathway: L-threonine from L-aspartate
Step 1 of 5: aspartate kinase (EC 2.7.2.4). Genes: F9B74_01235 (A0A6L9Y571)
  L-aspartate + ATP = 4-phospho-L-aspartate + ADP [RHEA:23776]
Step 2 of 5: aspartate-semialdehyde dehydrogenase (EC 1.2.1.11). Genes: asd (F9B74_07915, A0A6L9Y8N5)
  L-aspartate 4-semialdehyde + phosphate + NADP(+) = 4-phospho-L-aspartate + NADPH + H(+) [RHEA:24284]
Step 4 of 5: homoserine kinase (EC 2.7.1.39). Genes: thrB (F9B74_09450, A0A6L9Y7P2)
  L-homoserine + ATP = O-phospho-L-homoserine + ADP + H(+) [RHEA:13985]

Not placed at a step:
Other members. Genes: F9B74_07675 (A0A6L9Y703)
